Organism: Medicago truncatula
Source: MapMan bin assignment (PLAZA 5.0)

Genes assigned to this bin (5):
Medtr4g071370, Medtr4g071390, Medtr4g071420, Medtr4g071445, Medtr4g071465

MapMan bin: Phytohormone action > salicylic acid > transport > salicylic acid transporter (EDS5)
Identifier: 11.8.4.1
Parent bin: Phytohormone action > salicylic acid > transport
